One subsystem of EMBL GEMs Oceanobacillus senegalensis Marseille P3587, a genome-scale metabolic model of Oceanobacillus senegalensis Marseille P3587: 83 reactions and 38 genes.
The model file names no subsystems; reactions are grouped by the subsystem or pathway that their identifiers have in BiGG, VMH, KEGG or MetaCyc, so a group may be only a fragment of its pathway.

1. Adenylate kinase, EC 2.7.4.3
   AMP + ATP ⇌ 2 ADP  (cytosol)
   Genes: WP_085993665.1

2. ATP amine hydrolysis (spontaneous), EC 3.5.4.18
   ATP + H+ + H2O → ITP + Ammonium  (cytosol)
   Genes: none (spontaneous)

3. Nucleoside-triphosphatase (ITP), EC 3.6.1.5
   H2O + ITP → H+ + IDP + Phosphate  (cytosol)
   Genes: WP_085991652.1 or WP_085992433.1

4. Nucleoside triphosphate pyrophosphorylase (itp), EC 3.6.1.8
   H2O + ITP → H+ + IMP + Diphosphate  (cytosol)
   Genes: WP_085991761.1 or WP_085993734.1

5. Cytidylate kinase (CMP), EC 2.7.4.25
   ATP + CMP ⇌ ADP + CDP  (cytosol)
   Genes: WP_085992016.1

6. Nucleoside-diphosphate kinase (ATP:CDP), EC 2.7.4.6
   ATP + CDP ⇌ ADP + CTP  (cytosol)
   Genes: WP_085992032.1

7. Nucleoside-triphosphatase (CTP), EC 3.6.1.5
   CTP + H2O → CDP + H+ + Phosphate  (cytosol)
   Genes: WP_085992433.1

8. Ribonucleoside-diphosphate reductase (CDP), EC 1.17.4.1
   CDP + Reduced thioredoxin → DCDP + H2O + Oxidized thioredoxin  (cytosol)
   Genes: WP_085991924.1 or (WP_085993312.1 and WP_085993313.1)

9. Cytidylate kinase (dCMP), EC 2.7.4.25
   ATP + DCMP ⇌ ADP + DCDP  (cytosol)
   Genes: WP_085992016.1

10. Nucleoside-diphosphate kinase (ATP:dCDP), EC 2.7.4.6
   ATP + DCDP ⇌ ADP + DCTP  (cytosol)
   Genes: WP_085992032.1

11. Nucleoside triphosphate pyrophosphorylase (dctp), EC 3.6.1.65
   DCTP + H2O → DCMP + H+ + Diphosphate  (cytosol)
   Genes: WP_085993734.1 or WP_085994149.1 or WP_085994522.1

12. 5'-nucleotidase (dCMP), EC 3.1.3.89
   DCMP + H2O → Deoxycytidine + Phosphate  (cytosol)
   Genes: WP_085991039.1

13. Deoxycytidine deaminase, EC 3.5.4.5
   Deoxycytidine + H+ + H2O → Deoxyuridine + Ammonium  (cytosol)
   Genes: WP_085992939.1

14. Deoxyuridine kinase (ATP:Deoxyuridine), EC 2.7.1.21
   ATP + Deoxyuridine → ADP + DUMP + H+  (cytosol)
   Genes: WP_085994025.1

15. 5'-nucleotidase (dUMP), EC 3.1.3.89
   DUMP + H2O → Deoxyuridine + Phosphate  (cytosol)
   Genes: WP_085991039.1 or WP_085991241.1

16. Deoxyuridine phosphorylase, EC 2.4.2.4
   Deoxyuridine + Phosphate ⇌ 2-Deoxy-D-ribose 1-phosphate + Uracil  (cytosol)
   Genes: WP_085992940.1 or WP_085992942.1

17. Purine-nucleoside phosphorylase (Deoxyadenosine), EC 2.4.2.1
   Deoxyadenosine + Phosphate ⇌ 2-Deoxy-D-ribose 1-phosphate + Adenine  (cytosol)
   Genes: WP_085991484.1 or WP_085992940.1

18. Purine-nucleoside phosphorylase (Deoxyguanosine), EC 2.4.2.4
   Deoxyguanosine + Phosphate ⇌ 2-Deoxy-D-ribose 1-phosphate + Guanine  (cytosol)
   Genes: WP_085991484.1 or WP_085992940.1

19. Purine-nucleoside phosphorylase (Deoxyinosine), EC 2.4.2.4
   Deoxyinosine + Phosphate ⇌ 2-Deoxy-D-ribose 1-phosphate + Hypoxanthine  (cytosol)
   Genes: WP_085991484.1 or WP_085992940.1

20. Thymidine phosphorylase, EC 2.4.2.4
   Phosphate + Thymidine ⇌ 2-Deoxy-D-ribose 1-phosphate + Thymine  (cytosol)
   Genes: WP_085992942.1

21. Hypoxanthine phosphoribosyltransferase (Hypoxanthine), EC 2.4.2.8
   Hypoxanthine + 5-Phospho-alpha-D-ribose 1-diphosphate → IMP + Diphosphate  (cytosol)
   Genes: WP_085994535.1

22. Purine-nucleoside phosphorylase (Inosine), EC 2.4.2.15
   Inosine + Phosphate ⇌ Hypoxanthine + Alpha-D-Ribose 1-phosphate  (cytosol)
   Genes: WP_085991484.1 or WP_085992940.1

23. Purine-nucleoside phosphorylase (Adenosine), EC 2.4.2.1
   Adenosine + Phosphate ⇌ Adenine + Alpha-D-Ribose 1-phosphate  (cytosol)
   Genes: WP_085991484.1 or WP_085992940.1

24. Adenine deaminase, EC 3.5.4.2
   Adenine + H+ + H2O → Hypoxanthine + Ammonium  (cytosol)
   Genes: WP_085993302.1

25. Adenine phosphoribosyltransferase, EC 2.4.2.8
   Adenine + 5-Phospho-alpha-D-ribose 1-diphosphate → AMP + Diphosphate  (cytosol)
   Genes: WP_085991809.1

26. Purine-nucleoside phosphorylase (Guanosine), EC 2.4.2.15
   Guanosine + Phosphate ⇌ Guanine + Alpha-D-Ribose 1-phosphate  (cytosol)
   Genes: WP_085991484.1 or WP_085992940.1

27. Guanine deaminase, EC 3.5.4.3
   Guanine + H+ + H2O → Ammonium + Xanthine  (cytosol)
   Genes: WP_085993244.1

28. Purine-nucleoside phosphorylase (Xanthosine), EC 2.4.2.1
   Phosphate + Xanthosine ⇌ Alpha-D-Ribose 1-phosphate + Xanthine  (cytosol)
   Genes: WP_085991484.1 or WP_085992940.1

29. Pyrimidine-nucleoside phosphorylase (uracil), EC 2.4.2.3
   Phosphate + Uridine ⇌ Alpha-D-Ribose 1-phosphate + Uracil  (cytosol)
   Genes: WP_085992942.1

30. Uracil phosphoribosyltransferase, EC 2.4.2.9
   5-Phospho-alpha-D-ribose 1-diphosphate + Uracil → Diphosphate + UMP  (cytosol)
   Genes: WP_085992454.1 or WP_085994041.1

31. 5'-nucleotidase (UMP), EC 3.1.3.5
   H2O + UMP → Phosphate + Uridine  (cytosol)
   Genes: WP_085991039.1 or WP_085991241.1

32. Uridine kinase  ATPUridine, EC 2.7.1.48
   ATP + Uridine → ADP + H+ + UMP  (cytosol)
   Genes: WP_085991830.1

33. UMP kinase, EC 2.7.4.4
   ATP + UMP ⇌ ADP + UDP  (cytosol)
   Genes: WP_085992016.1 or WP_085992390.1

34. Uridine kinase (GTP:Uridine), EC 2.7.1.48
   GTP + Uridine → GDP + H+ + UMP  (cytosol)
   Genes: WP_085991830.1

35. Xanthine phosphoribosyltransferase, EC 2.4.2.8
   5-Phospho-alpha-D-ribose 1-diphosphate + Xanthine → Diphosphate + Xanthosine 5'-phosphate  (cytosol)
   Genes: WP_085992863.1

36. 5'-nucleotidase (XMP), EC 3.1.3.5
   H2O + Xanthosine 5'-phosphate → Phosphate + Xanthosine  (cytosol)
   Genes: WP_085991039.1

37. Guanine phosphoribosyltransferase, EC 2.4.2.8
   Guanine + 5-Phospho-alpha-D-ribose 1-diphosphate → GMP + Diphosphate  (cytosol)
   Genes: WP_085991809.1 or WP_085994535.1

38. Guanylate kinase (GMP:ATP), EC 2.7.4.8
   ATP + GMP ⇌ ADP + GDP  (cytosol)
   Genes: WP_085992441.1

39. 5'-nucleotidase (GMP), EC 3.1.3.5
   GMP + H2O → Guanosine + Phosphate  (cytosol)
   Genes: WP_085991039.1

40. Thymidylate synthase, EC 2.1.1.45
   DUMP + 5,10-Methylenetetrahydrofolate → 7,8-Dihydrofolate + DTMP  (cytosol)
   Genes: WP_085992070.1 or WP_085992201.1

41. DTMP kinase, EC 2.7.4.9
   ATP + DTMP ⇌ ADP + DTDP  (cytosol)
   Genes: WP_085993759.1

42. Nucleoside-diphosphate kinase (ATP:dTDP), EC 2.7.4.6
   ATP + DTDP ⇌ ADP + DTTP  (cytosol)
   Genes: WP_085992032.1

43. Nucleoside triphosphate pyrophosphorylase (dttp), EC 3.6.1.19
   DTTP + H2O → DTMP + H+ + Diphosphate  (cytosol)
   Genes: WP_085993734.1 or WP_085994522.1

44. 5'-nucleotidase (dTMP), EC 3.1.3.89
   DTMP + H2O → Phosphate + Thymidine  (cytosol)
   Genes: WP_085991039.1 or WP_085991241.1

45. Thymidine kinase (ATP:thymidine), EC 2.7.1.21
   ATP + Thymidine → ADP + DTMP + H+  (cytosol)
   Genes: WP_085994025.1

46. Uridylate kinase (dUMP), EC 2.7.4.9
   ATP + DUMP ⇌ ADP + DUDP  (cytosol)
   Genes: WP_085992016.1 or WP_085992390.1 or WP_085993759.1

47. Nucleoside-diphosphate kinase (ATP:dUDP), EC 2.7.4.6
   ATP + DUDP ⇌ ADP + DUTP  (cytosol)
   Genes: WP_085992032.1

48. DUTP diphosphatase, EC 3.6.1.23
   DUTP + H2O → DUMP + H+ + Diphosphate  (cytosol)
   Genes: WP_085994522.1

49. Nucleoside triphosphate pyrophosphorylase (ctp), EC 3.6.1.8
   CTP + H2O → CMP + H+ + Diphosphate  (cytosol)
   Genes: WP_085993734.1 or WP_085994149.1 or WP_085994522.1

50. Ribonucleoside triphosphate reductase  CTP, EC 1.17.4.2
   CTP + Reduced thioredoxin → DCTP + H2O + Oxidized thioredoxin  (cytosol)
   Genes: WP_085993439.1

51. GTP amine hydrolysis (spontaneous)
   GTP + H+ + H2O → Ammonium + XTP  (cytosol)
   Genes: none (spontaneous)

52. Nucleoside triphosphate pyrophosphorylase (xtp), EC 3.6.1.66
   H2O + XTP → H+ + Diphosphate + Xanthosine 5'-phosphate  (cytosol)
   Genes: WP_085991761.1

53. Inosine hydrolase, EC 3.2.2.8
   H2O + Inosine → Hypoxanthine + D-Ribose  (cytosol)
   Genes: WP_085992234.1

54. Nucleoside-diphosphate kinase (ATP:GDP), EC 2.7.4.6
   ATP + GDP ⇌ ADP + GTP  (cytosol)
   Genes: WP_085992032.1

55. Nucleoside-diphosphate kinase (ATP:UDP), EC 2.7.4.6
   ATP + UDP ⇌ ADP + UTP  (cytosol)
   Genes: WP_085992032.1

56. Nucleoside triphosphate pyrophosphorylase (utp), EC 3.6.1.8
   H2O + UTP → H+ + Diphosphate + UMP  (cytosol)
   Genes: WP_085993734.1

57. Ribonucleoside triphosphate reductase  UTP, EC 1.17.4.2
   Reduced thioredoxin + UTP → DUTP + H2O + Oxidized thioredoxin  (cytosol)
   Genes: WP_085993439.1

58. Nicotinate-nucleotide adenylyltransferase, EC 2.7.7.18
   ATP + H+ + Nicotinate D-ribonucleotide ⇌ Deamino-NAD+ + Diphosphate  (cytosol)
   Genes: WP_085991846.1

59. 5'-nucleotidase (CMP), EC 3.1.3.91
   CMP + H2O → Cytidine + Phosphate  (cytosol)
   Genes: WP_085991039.1

60. Cytidine deaminase, EC 3.5.4.5
   Cytidine + H+ + H2O → Ammonium + Uridine  (cytosol)
   Genes: WP_085992939.1

61. ATP:cytidine 5'-phosphotransferase, EC 2.7.1.48
   ATP + Cytidine → ADP + CMP + H+  (cytosol)
   Genes: WP_085991830.1

62. Cytidine kinase (GTP), EC 2.7.1.48
   Cytidine + GTP → CMP + GDP + H+  (cytosol)
   Genes: WP_085991830.1

63. 5'-nucleotidase (AMP), EC 3.1.3.5
   AMP + H2O → Adenosine + Phosphate  (cytosol)
   Genes: WP_085991039.1

64. Adenosine kinase, EC 2.7.1.74
   Adenosine + ATP → ADP + AMP + H+  (cytosol)
   Genes: WP_085993772.1

65. Nucleoside-triphosphatase (GTP), EC 3.6.5.6
   GTP + H2O → GDP + H+ + Phosphate  (cytosol)
   Genes: WP_085992433.1

66. Nucleoside triphosphate pyrophosphorylase (gtp), EC 3.6.1.8
   GTP + H2O → GMP + H+ + Diphosphate  (cytosol)
   Genes: WP_085993734.1 or WP_085994149.1 or WP_085994399.1

67. Nucleoside triphosphate pyrophosphorylase (atp), EC 3.6.1.8
   ATP + H2O → AMP + H+ + Diphosphate  (cytosol)
   Genes: WP_085993734.1

68. Ribonucleoside-diphosphate reductase (ADP), EC 1.17.4.1
   ADP + Reduced thioredoxin → DADP + H2O + Oxidized thioredoxin  (cytosol)
   Genes: WP_085991924.1 or (WP_085993312.1 and WP_085993313.1)

69. Deoxyadenylate kinase, EC 2.7.4.3
   ATP + DAMP ⇌ ADP + DADP  (cytosol)
   Genes: WP_085992048.1 or WP_085993665.1

70. Nucleoside-diphosphate kinase (ATP:dADP), EC 2.7.4.6
   ATP + DADP ⇌ ADP + DATP  (cytosol)
   Genes: WP_085992032.1

71. DATP amine hydrolysis (spontaneous)
   DATP + H+ + H2O → DITP + Ammonium  (cytosol)
   Genes: none (spontaneous)

72. Nucleoside triphosphate pyrophosphorylase (ditp), EC 3.6.1.66
   DITP + H2O → DIMP + H+ + Diphosphate  (cytosol)
   Genes: WP_085991761.1 or WP_085993734.1

73. 5'-nucleotidase (dIMP)
   DIMP + H2O → Deoxyinosine + Phosphate  (cytosol)

74. Nucleoside triphosphate pyrophosphorylase (datp), EC 3.6.1.19
   DATP + H2O → DAMP + H+ + Diphosphate  (cytosol)
   Genes: WP_085993734.1

75. 5'-nucleotidase (dAMP), EC 3.1.3.89
   DAMP + H2O → Deoxyadenosine + Phosphate  (cytosol)
   Genes: WP_085991039.1

76. Ribonucleoside-diphosphate reductase (GDP), EC 1.17.4.1
   GDP + Reduced thioredoxin → DGDP + H2O + Oxidized thioredoxin  (cytosol)
   Genes: WP_085991924.1 or (WP_085993312.1 and WP_085993313.1)

77. Deoxyguanylate kinase (dGMP:ATP), EC 2.7.4.8
   ATP + DGMP ⇌ ADP + DGDP  (cytosol)
   Genes: WP_085992441.1

78. Nucleoside-diphosphate kinase (ATP:dGDP), EC 2.7.4.6
   ATP + DGDP ⇌ ADP + DGTP  (cytosol)
   Genes: WP_085992032.1

79. Nucleoside triphosphate pyrophosphorylase (dgtp), EC 3.6.1.19
   DGTP + H2O → DGMP + H+ + Diphosphate  (cytosol)
   Genes: WP_085993734.1 or WP_085994149.1 or WP_085994399.1

80. 5'-nucleotidase (dGMP), EC 3.1.3.89
   DGMP + H2O → Deoxyguanosine + Phosphate  (cytosol)
   Genes: WP_085991039.1

81. Ribonucleoside-diphosphate reductase (UDP), EC 1.17.4.1
   Reduced thioredoxin + UDP → DUDP + H2O + Oxidized thioredoxin  (cytosol)
   Genes: WP_085991924.1 or (WP_085993312.1 and WP_085993313.1)

82. Ribonucleoside triphosphate reductase  ATP, EC 1.17.4.2
   ATP + Reduced thioredoxin → DATP + H2O + Oxidized thioredoxin  (cytosol)
   Genes: WP_085993439.1

83. Ribonucleoside triphosphate reductase  GTP, EC 1.17.4.2
   GTP + Reduced thioredoxin → DGTP + H2O + Oxidized thioredoxin  (cytosol)
   Genes: WP_085993439.1

Subsystem: Nucleotide Salvage Pathway